Tricarboxylic acid cycle in Sphingobacterium corticibacter

Class: Carbohydrate metabolism. Proteins placed by automatic annotation (unreviewed entries).

Sub-pathway: (S)-malate from fumarate
Step 1 of 1: fumarate hydratase (EC 4.2.1.2). Genes: fumC (DC487_06235, A0A2T8HJJ0)
  (S)-malate = fumarate + H2O [RHEA:12460]

Sub-pathway: oxaloacetate from (S)-malate (quinone route)
Step 1 of 1: malate dehydrogenase (quinone) (EC 1.1.5.4). Genes: mqo (DC487_09095, A0A2T8HI58)
  (S)-malate + a quinone = a quinol + oxaloacetate [RHEA:46012]

Sub-pathway: isocitrate from oxaloacetate
Step 1 of 2: citrate synthase (unknown stereospecificity) (EC 2.3.3.16); citrate (Si)-synthase (EC 2.3.3.1). Genes: gltA (DC487_00990, A0A2T8HLG4)
  oxaloacetate + acetyl-CoA + H2O = citrate + CoA + H(+) [RHEA:16845]
Step 1 of 2: citrate synthase (unknown stereospecificity) (EC 2.3.3.16); citrate (Si)-synthase (EC 2.3.3.1); 2-methylcitrate synthase (EC 2.3.3.5). Genes: DC487_10470 (A0A2T8HIR5)
  oxaloacetate + acetyl-CoA + H2O = citrate + CoA + H(+) [RHEA:16845]
  propanoyl-CoA + oxaloacetate + H2O = (2S,3S)-2-methylcitrate + CoA + H(+) [RHEA:23780]
Step 2 of 2: aconitate hydratase (EC 4.2.1.3). Genes: DC487_04245 (A0A2T8HN04)
  citrate = D-threo-isocitrate [RHEA:10336]

Sub-pathway: succinate from succinyl-CoA (ligase route)
Step 1 of 1: succinate--CoA ligase (ADP-forming) (EC 6.2.1.5); succinate--CoA ligase (GDP-forming) (EC 6.2.1.4). Genes: sucC (DC487_00475, A0A2T8HL16), sucD (DC487_01910, A0A2T8HLY8)
  succinate + ATP + CoA = succinyl-CoA + ADP + phosphate [RHEA:17661]
  GTP + succinate + CoA = succinyl-CoA + GDP + phosphate [RHEA:22120]
